TF network involved in salinity response

Organism: Ipomoea triloba
Source: Plant Reactome R-ITR-9766881

Inferred computationally, by protein orthology, from the curated rice pathway; names of forms and residue numbers follow that pathway's proteins.

Part of: Response to salinity

Steps (the source gives no order; links and order are inferred where one step's product is used by another):

Reaction 1: Expression of OsNAC2
Outputs: Homologues of OsNAC2
Takes place in: nucleoplasm
Where:
  Homologues of OsNAC2 = any of LOC116018962, itb03g01570, LOC115997967
Leads to: step 2

Reaction 2: Expression of OsSAPK1
Outputs: SAPK1 (LOC116011915)
Takes place in: nucleoplasm
Negative regulators: Homologues of OsNAC2

Reaction 3: Expression of OsNAC3 in response to drought and salinity
Outputs: OsNAC3 (LOC116016218)
Takes place in: nucleoplasm
Activated by: ABA
Where:
  ABA = (+)-abscisate
Leads to: step 4

Reaction 4: Expression of OsERF096
Outputs: LOC116011914
Takes place in: nucleoplasm
Activated by: OsNAC3 (LOC116016218)

Reaction 5: Expression of MPK5
Outputs: Homologues of MPK5
Takes place in: nucleoplasm
Where:
  Homologues of MPK5 = any of MPK5 (LOC116016816), MPK5 (LOC116004888)

Reaction 6: Expression of MPK8
Outputs: MPK8 (LOC115996683)
Takes place in: nucleoplasm

Reaction 7: Expression of MPK15
Outputs: Homologues of MPK15
Takes place in: nucleoplasm
Where:
  Homologues of MPK15 = any of MPK15 (LOC116016546), MPK15 (LOC116024403)

Reaction 8: Expression of OsERF101 (OsRAP2.6)
Outputs: Homologues of OsERF101
Takes place in: nucleoplasm
Where:
  Homologues of OsERF101 = any of itb10g14290, LOC116011012

Reaction 9: Expression of SNAC2 (OsNAC6)
Outputs: SNAC2 (OsNAC6) (LOC116022596)
Takes place in: nucleoplasm
Activated by: sodium chloride | Homologues of SERF1
Where:
  Homologues of SERF1 = any of LOC116025225, LOC116005306

Reaction 10: Expression of OsAB15
Outputs: ABI5 (LOC116030124)
Takes place in: nucleoplasm

Reaction 11: Expression of OsWRKY13
Outputs: LOC116026872
Takes place in: nucleoplasm

Reaction 12: Expression of ACA7
Outputs: ACA7 (itb04g05370)
Takes place in: plasma membrane
Negative regulators: Homologues of SERF1 [nucleoplasm]

Reaction 13: Transcription of OsNAC1/OMTN1 in response to salinity
Outputs: Homologues of OSNAC1
Takes place in: nucleoplasm
Where:
  Homologues of OSNAC1 = any of LOC116018962, LOC115997967

Reaction 14: Transcription of OsNAC10 in response to salinity
Outputs: Homologues of OsNAC10
Takes place in: nucleoplasm
Where:
  Homologues of OsNAC10 = any of LOC116024664, LOC116032813

Reaction 15: Transcription of ONAC131 in response to salinity
Outputs: Homologues of OsNAC10
Takes place in: nucleoplasm
Activated by: Homologues of OsDRAP1 (aka ERF48, OsERF48)
Where:
  Homologues of OsDRAP1 (aka ERF48, OsERF48) = any of LOC116014491, LOC116021887, LOC116020682, LOC115998781

Reaction 16: Expression of NAC39 in response to drought and salinity
Outputs: Homologues of NAC39
Takes place in: nucleoplasm
Activated by: SNAC1-TF (LOC116016218)
Where:
  Homologues of NAC39 = any of LOC116021128, LOC116020814

Genes (27): LOC115996683, LOC115997967, LOC115998781, LOC116004888, LOC116005306, LOC116011012, LOC116011914, LOC116011915, LOC116014491, LOC116016218, LOC116016546, LOC116016816, LOC116018962, LOC116020682, LOC116020814, LOC116021128, LOC116021887, LOC116022596, LOC116024403, LOC116024664, LOC116025225, LOC116026872, LOC116030124, LOC116032813, itb03g01570, itb04g05370, itb10g14290